Phenylalanine metabolism in Xanthomonas massiliensis CSUR P2129
Subsystem of AGORA2 Xanthomonas massiliensis CSUR P2129, a genome-scale metabolic model of Xanthomonas massiliensis CSUR P2129, version 2.01. It holds 16 reactions and 22 genes.

1. 3-deoxy-D-arabino-heptulosonate 7-phosphate synthetase (DDPA), EC 4.1.2.15
   D-Erythrose 4-phosphate + H2O + Phosphoenolpyruvate -> 2-Dehydro-3-deoxy-D-arabino-heptonate 7-phosphate + phosphate  (cytosol)
   Genes: BN3794_RS12140 and BN3794_RS00300

2. 3-dehydroquinate synthase (DHQS), EC 4.2.3.4
   2-Dehydro-3-deoxy-D-arabino-heptonate 7-phosphate -> 3-Dehydroquinate + phosphate  (cytosol)
   Genes: BN3794_RS10675

3. 3-dehydroquinate dehydratase, irreversible (DHQTi), EC 4.2.1.10
   3-Dehydroquinate -> 3-Dehydroshikimate + H2O  (cytosol)
   Genes: BN3794_RS14795 or BN3794_RS00330

4. 3-Dehydroshikimate hydro-lyase (DHSKDH), EC 4.2.1.118
   3-Dehydroshikimate -> Protocatechuate + H2O  (cytosol)
   Genes: BN3794_RS14805

5. shikimate dehydrogenase (SHK3Dr), EC 1.1.1.25
   3-Dehydroshikimate + H+ + NADPH <-> NADP+ + Shikimate  (cytosol)
   Genes: BN3794_RS00430 or BN3794_RS06285

6. shikimate kinase (SHKK), EC 2.7.1.71
   ATP + Shikimate -> ADP + H+ + Shikimate 5-phosphate  (cytosol)
   Genes: BN3794_RS10670

7. 3-phosphoshikimate 1-carboxyvinyltransferase (PSCVT), EC 2.5.1.19
   Phosphoenolpyruvate + Shikimate 5-phosphate <-> 5-O-(1-Carboxyvinyl)-3-phosphoshikimate + phosphate  (cytosol)
   Genes: BN3794_RS08010 or BN3794_RS09260

8. chorismate synthase (CHORS), EC 4.2.3.5
   5-O-(1-Carboxyvinyl)-3-phosphoshikimate -> chorismate + phosphate  (cytosol)
   Genes: BN3794_RS09870

9. chorismate mutase (CHORM), EC 5.4.99.5
   chorismate -> Prephenate  (cytosol)
   Genes: BN3794_RS08015 or BN3794_RS08015

10. prephenate dehydratase (PPNDH), EC 4.2.1.51
   H+ + Prephenate -> CO2 + H2O + keto-phenylpyruvate  (cytosol)
   Genes: BN3794_RS08015 or BN3794_RS08015

11. Phenylalanine Transaminase (PHETA1), EC 2.6.1.1, 2.6.1.42, 2.6.1.5, 2.6.1.57, 2.6.1.58, 2.6.1.9
   2-Oxoglutarate + L-phenylalanine <-> L-glutamate + keto-phenylpyruvate  (cytosol)
   Genes: (BN3794_RS00415 or BN3794_RS07270) or BN3794_RS03050 or BN3794_RS15315

12. Phenylpyruvate:Oxygen Oxidoreductase (Hydroxylating, Decarboxylating) (PPOR), EC 1.13.11.27
   O2 + keto-phenylpyruvate -> 2-Hydroxyphenylacetate + CO2  (cytosol)
   Genes: BN3794_RS14460

13. 4-hydroxy-2-oxopentanoate aldolase (HOPNTAL), EC 4.1.3.39
   4-Hydroxy-2-oxopentanoate -> Acetaldehyde + Pyruvate  (cytosol)
   Genes: BN3794_RS03685

14. L-Phenylalanine,tetrahydrobiopterin:oxygen oxidoreductase (PHE4MO), EC 1.14.16.1
   O2 + L-phenylalanine + 5,6,7,8-tetrahydrobiopterin -> 6,7-dihydrobiopterin + H2O + L-tyrosine  (cytosol)
   Genes: BN3794_RS15155

15. L-Phenylalanine, Tetrahydrobiopterin:Oxygen Oxidoreductase (4-Hydroxylating) (PHETHPTOX2)
   O2 + L-phenylalanine + 5,6,7,8-tetrahydrobiopterin -> 4a-hydroxytetrahydrobiopterin + L-tyrosine  (cytosol)
   Genes: BN3794_RS15155

16. Quinate:pyrroloquinoline-quinone 5-oxidoreductase (QUIDH), EC 1.1.99.25
   Pyrroloquinoline-quinone + Quinate -> 3-Dehydroquinate + Reduced pyrroloquinoline-quinone  (cytosol)
   Genes: BN3794_RS05710 or BN3794_RS07195